A KEGG organism pathway
Organism: Geobacter pickeringii (Prokaryotes > Bacteria > Thermodesulfobacteriota > Geobacter)
Derived from the reference map by orthology, which does not show that the pathway is active here.

Reactions:
* Phenylacetic acid => Phenylacetyl-CoA. ATP + Phenylacetic acid + CoA <=> AMP + Diphosphate + Phenylacetyl-CoA (R02539, EC 6.2.1.30). Catalysed by phenylacetate-CoA ligase: GPICK_08200, GPICK_08240.
* (3S)-3-Hydroxyadipyl-CoA => 3-Oxoadipyl-CoA. (3S)-3-Hydroxyadipyl-CoA + NAD+ <=> 3-Oxoadipyl-CoA + NADH + H+ (R06941, EC 1.1.1.157). Catalysed by 3-hydroxybutyryl-CoA dehydrogenase: GPICK_09370, GPICK_16155.
* Phenylpyruvate <=> L-Phenylalanine. L-Phenylalanine + 2-Oxoglutarate <=> Phenylpyruvate + L-Glutamate (R00694, EC 2.6.1.1, 2.6.1.9). Catalysed by aspartate aminotransferase: GPICK_09910; histidinol-phosphate aminotransferase: GPICK_02220; aspartate aminotransferase: GPICK_05085.
* L-Phenylalanine => 2-Phenylacetamide. L-Phenylalanine + Oxygen <=> 2-Phenylacetamide + CO2 (R00698, EC 1.11.1.21). Catalysed by catalase-peroxidase: GPICK_15965.

This pathway is Phenylalanine metabolism - Geobacter pickeringii.
KEGG pathway gpi00360
Class: Metabolism > Amino acid metabolism
